EMBL GEMs Simonsiella muelleri ATCC 29453: Reactions with no subsystem
Organism: Simonsiella muelleri ATCC 29453
6 reactions and 6 genes.

1. Glutaredoxin reductase (GRXR), EC 1.8.4.2
   Glutaredoxin (oxidized) + 2 Reduced glutathione → Glutaredoxin (reduced) + Oxidized glutathione  (cytosol)
   Genes: WP_002641284.1 or WP_002642005.1 or WP_002642916.1 or WP_002643020.1

2. Glutathione peroxidase (GTHPe_1)
   Oxidized glutathione + 2 H2O ⇌ 2 Reduced glutathione + Hydrogen peroxide  (extracellular space)
   Genes: WP_002641744.1

3. Cystathionine g lyase (CYSTGL_1)
   H2O + L Cystathionine → 2-Oxobutanoate + L-Cysteine + Ammonium  (cytosol)
   Genes: WP_002641315.1

4. Biomass reaction (Growth)
   0.000215957 10-Formyltetrahydrofolate + 0.497466 L-Alanine + 0.000215957 S-Adenosyl-L-methionine + 0.286451 L-Arginine + 0.233442 L-Asparagine + 0.233442 L-Aspartate + 52.4155 ATP + 0.00504062 Calcium + 0.00504062 Chloride + 0.000557809 Coenzyme A + 9.68419e-05 Co2+ + 0.129292 CTP + 0.000686609 Cu2+ + 0.0886878 L-Cysteine + 0.0253397 DATP + 0.0261638 DCTP + 0.0261638 DGTP + 0.0253397 DTTP + 0.000215957 Flavin adenine dinucleotide oxidized + 0.00650293 Fe2+ + 0.00756142 Fe3+ + 0.254849 L-Glutamine + 0.254849 L-Glutamate + 0.59329 Glycine + 0.208303 GTP + 47.0666 H2O + 0.0917461 L-Histidine + 0.281354 L-Isoleucine + 0.189029 Potassium + 0.436303 L-Leucine + 0.332324 L-Lysine + 0.148832 L-Methionine + 0.00840103 Magnesium + 0.000215957 5,10-Methylenetetrahydrofolate + 0.000669178 Mn2+ + 9.68419e-05 Menaquinol 8 + 0.00177318 Nicotinamide adenine dinucleotide + 0.000432883 Nicotinamide adenine dinucleotide phosphate + 0.179414 L-Phenylalanine + 0.214074 L-Proline + 0.000215957 Pyridoxal 5'-phosphate + 0.000215957 Riboflavin + 0.208977 L-Serine + 0.004201 Sulfate + 0.000215957 5,6,7,8-Tetrahydrofolate + 0.000215957 Thiamine diphosphate + 0.245675 L-Threonine + 0.0550478 L-Tryptophan + 0.133541 L-Tyrosine + 0.0968419 Undecaprenyl-diphospho-N-acetylmuramoyl-(N-acetylglucosamine)-L-ala-D-glu-meso-2,6-diaminopimeloyl-D-ala-D-ala + 0.139553 UTP + 0.409798 L-Valine + 0.000330231 Zinc → 52.2462 ADP + 52.2462 H+ + 52.242 Phosphate + 0.749462 Diphosphate  (cytosol)

5. Cystathionine b lyase (CYSTL_1)
   H2O + L Cystathionine → L-Homocysteine + Ammonium + Pyruvate  (cytosol)
   Genes: WP_002641315.1

6. Cystathionine b synthase (CYSTS_2)
   L-Homocysteine + L-Serine → H2O + L Cystathionine  (cytosol)